Pathway: Glycolysis / Gluconeogenesis - Gracilinanus agilis (agile gracile opossum)
KEGG pathway gas00010
Organism: Gracilinanus agilis (agile gracile opossum) (Eukaryotes > Animals > Mammals > Didelphimorphia)
The steps and any description are KEGG's general ones. This genome's genes are matched to them by orthology.
Class: Metabolism > Carbohydrate metabolism

Glycolysis is the process of converting glucose into pyruvate and generating small amounts of ATP (energy) and NADH (reducing power). It is a central pathway that produces important precursor metabolites: six-carbon compounds of glucose-6P and fructose-6P and three-carbon compounds of glycerone-P, glyceraldehyde-3P, glycerate-3P, phosphoenolpyruvate, and pyruvate. Acetyl-CoA, another important precursor metabolite, is produced by oxidative decarboxylation of pyruvate. When the enzyme genes of this pathway are examined in completely sequenced genomes, the reaction steps of three-carbon compounds from glycerone-P to pyruvate form a conserved core module, which is found in almost all organisms and which sometimes contains operon structures in bacterial genomes. Gluconeogenesis is a synthesis pathway of glucose from noncarbohydrate precursors. It is essentially a reversal of glycolysis with minor variations of alternative paths.

[Glycolysis (Embden-Meyerhof pathway), glucose => pyruvate (module M00001, complete in this genome)]
1. alpha-D-Glucose => alpha-D-Glucose 6-phosphate. ATP + alpha-D-Glucose <=> ADP + alpha-D-Glucose 6-phosphate (R01786, EC 2.7.1.1, 2.7.1.2). Catalysed by hexokinase: HK1 (123233019), 123234410, HK3 (123235495), HK2 (123236995); glucokinase: GCK (123235027). Alternatively: alpha-D-Glucose + ADP <=> alpha-D-Glucose 6-phosphate + AMP (R09085, EC 2.7.1.147). Catalysed by ADP-dependent glucokinase: ADPGK (123232982).
2. alpha-D-Glucose 6-phosphate <=> D-Fructose 6-phosphate (R13199, EC 5.3.1.9). Catalysed by glucose-6-phosphate isomerase: GPI (123237341).
3. D-Fructose 6-phosphate => D-Fructose 1,6-bisphosphate. ATP + D-Fructose 6-phosphate <=> ADP + D-Fructose 1,6-bisphosphate (R00756, EC 2.7.1.11). Catalysed by 6-phosphofructokinase 1: PFKL (123244810), PFKP (123249362), PFKM (123249380).
4. D-Fructose 1,6-bisphosphate <=> Glycerone phosphate + D-Glyceraldehyde 3-phosphate (R01068, EC 4.1.2.13). Catalysed by fructose-bisphosphate aldolase, class I: ALDOA (123230905), 123231377, 123235793, 123241969, 123246995, ALDOC (123247392), 123249159, 123252299, 123255437, 123255515, ALDOB (123256020).
5. Glycerone phosphate <=> D-Glyceraldehyde 3-phosphate. D-Glyceraldehyde 3-phosphate <=> Glycerone phosphate (R01015, EC 5.3.1.1). Catalysed by triosephosphate isomerase (TIM): TPI1 (123248903).
6. D-Glyceraldehyde 3-phosphate <=> 3-Phospho-D-glyceroyl phosphate. D-Glyceraldehyde 3-phosphate + Orthophosphate + NAD+ <=> 3-Phospho-D-glyceroyl phosphate + NADH + H+ (R01061, EC 1.2.1.12). Catalysed by glyceraldehyde 3-phosphate dehydrogenase (phosphorylating): 123230458, 123231403, 123234933, 123236512, 123236531, 123237303, 123237338, 123237394, 123237540, 123237696, 123239189, 123240928, 123241045, 123241328, 123242228, 123243668, 123243751, 123244646, 123244714, 123245547, 123247825, 123248608, 123249065, 123249082, GAPDH (123250540), 123250579, 123250948, 123251164, 123251223, 123252997, 123253045, 123253318, 123253864, 123254896, 123255000, 123255395, 123255953, 123256676, 123256710; glyceraldehyde-3-phosphate dehydrogenase (phosphorylating), spermatogenic: GAPDHS (123240902).
7. 3-Phospho-D-glyceroyl phosphate <=> 3-Phospho-D-glycerate. ATP + 3-Phospho-D-glycerate <=> ADP + 3-Phospho-D-glyceroyl phosphate (R01512, EC 2.7.2.3). Catalysed by phosphoglycerate kinase: 123231054, 123231554, 123245350, 123245642, PGK1 (123253858).
8. 3-Phospho-D-glycerate <=> 2-Phospho-D-glycerate. 2-Phospho-D-glycerate <=> 3-Phospho-D-glycerate (R01518, EC 5.4.2.11). Catalysed by 2,3-bisphosphoglycerate-dependent phosphoglycerate mutase: 123233198, PGAM1 (123238244), 123249145, 123249170, 123255086; bisphosphoglycerate/phosphoglycerate mutase: BPGM (123249258).
9. 2-Phospho-D-glycerate <=> Phosphoenolpyruvate. 2-Phospho-D-glycerate <=> Phosphoenolpyruvate + H2O (R00658, EC 4.2.1.11). Catalysed by enolase 1/2/3: 123239987, ENO1 (123243081), 123243082, ENO3 (123244668), 123246969, ENO2 (123249045); enolase 4: ENO4 (123234262).
10. Phosphoenolpyruvate => Pyruvate. ATP + Pyruvate <=> ADP + Phosphoenolpyruvate (R00200, EC 2.7.1.40). Catalysed by pyruvate kinase: 123233477, PKM (123238276), 123246406; pyruvate kinase isozymes R/L: PKLR (123247777).

[Gluconeogenesis, oxaloacetate => fructose-6P (module M00003, complete in this genome)]
1. Oxaloacetate => Phosphoenolpyruvate. GTP + Oxaloacetate <=> GDP + Phosphoenolpyruvate + CO2 (R00431, EC 4.1.1.32). Catalysed by phosphoenolpyruvate carboxykinase (GTP): PCK1 (123237147), PCK2 (123237978). Alternatively: ITP + Oxaloacetate <=> IDP + Phosphoenolpyruvate + CO2 (R00726, EC 4.1.1.32). Catalysed by phosphoenolpyruvate carboxykinase (GTP): PCK1, PCK2.
2. Phosphoenolpyruvate <=> 2-Phospho-D-glycerate. Reaction R00658 (123239987, ENO1, 123243082, ENO3, 123246969, ENO2, ENO4), as in step 9 of module M00001.
3. 2-Phospho-D-glycerate <=> 3-Phospho-D-glycerate. Reaction R01518 (123233198, PGAM1, 123249145, 123249170, 123255086, BPGM), as in step 8 of module M00001.
4. 3-Phospho-D-glycerate <=> 3-Phospho-D-glyceroyl phosphate. Reaction R01512 (123231054, 123231554, 123245350, 123245642, PGK1), as in step 7 of module M00001.
5. 3-Phospho-D-glyceroyl phosphate <=> D-Glyceraldehyde 3-phosphate. Reaction R01061 (123230458, 123231403, 123234933, 123236512, 123236531, 123237303, 123237338, 123237394, 123237540, 123237696, 123239189, 123240928, 123241045, 123241328, 123242228, 123243668, 123243751, 123244646, 123244714, 123245547, 123247825, 123248608, 123249065, 123249082, GAPDH, 123250579, 123250948, 123251164, 123251223, 123252997, 123253045, 123253318, 123253864, 123254896, 123255000, 123255395, 123255953, 123256676, 123256710, GAPDHS), as in step 6 of module M00001.
6. D-Glyceraldehyde 3-phosphate <=> Glycerone phosphate. Reaction R01015 (TPI1), as in step 5 of module M00001.
7. Glycerone phosphate + D-Glyceraldehyde 3-phosphate <=> D-Fructose 1,6-bisphosphate. Reaction R01068 (ALDOA, 123231377, 123235793, 123241969, 123246995, ALDOC, 123249159, 123252299, 123255437, 123255515, ALDOB), as in step 4 of module M00001.
8. D-Fructose 1,6-bisphosphate => D-Fructose 6-phosphate. D-Fructose 1,6-bisphosphate + H2O <=> D-Fructose 6-phosphate + Orthophosphate (R00762, EC 3.1.3.11). Catalysed by fructose-1,6-bisphosphatase I: 123235273, 123235282, 123254089, 123254954.

[Pyruvate oxidation, pyruvate => acetyl-CoA (module M00307, complete in this genome)]
1. Pyruvate + Thiamin diphosphate => 2-(alpha-Hydroxyethyl)thiamine diphosphate. Pyruvate + Thiamin diphosphate <=> 2-(alpha-Hydroxyethyl)thiamine diphosphate + CO2 (R00014, EC 1.2.4.1). Catalysed by pyruvate dehydrogenase E1 component subunit alpha: PDHA1 (123242405); pyruvate dehydrogenase E1 component subunit beta: PDHB (123233959).
2. 2-(alpha-Hydroxyethyl)thiamine diphosphate + Enzyme N6-(lipoyl)lysine <=> [Dihydrolipoyllysine-residue acetyltransferase] S-acetyldihydrolipoyllysine + Thiamin diphosphate (R03270, EC 1.2.4.1). Catalysed by pyruvate dehydrogenase E1 component subunit alpha: PDHA1; pyruvate dehydrogenase E1 component subunit beta: PDHB.
3. [Dihydrolipoyllysine-residue acetyltransferase] S-acetyldihydrolipoyllysine <=> Acetyl-CoA + Enzyme N6-(dihydrolipoyl)lysine. Acetyl-CoA + Enzyme N6-(dihydrolipoyl)lysine <=> CoA + [Dihydrolipoyllysine-residue acetyltransferase] S-acetyldihydrolipoyllysine (R02569, EC 2.3.1.12). Catalysed by pyruvate dehydrogenase E2 component (dihydrolipoyllysine-residue acetyltransferase): DLAT (123241893).
  Alternative to steps 1-3: Pyruvate => Acetyl-CoA. Pyruvate + CoA + NAD+ <=> Acetyl-CoA + CO2 + NADH + H+ (R00209, EC 1.2.1.104). Catalysed by pyruvate dehydrogenase E1 component subunit alpha: PDHA1; pyruvate dehydrogenase E1 component subunit beta: PDHB; dihydrolipoyl dehydrogenase: DLD (123249487); pyruvate dehydrogenase E2 component (dihydrolipoyllysine-residue acetyltransferase): DLAT.
4. Enzyme N6-(dihydrolipoyl)lysine <=> Enzyme N6-(lipoyl)lysine. Enzyme N6-(dihydrolipoyl)lysine + NAD+ <=> Enzyme N6-(lipoyl)lysine + NADH + H+ (R07618, EC 1.8.1.4). Catalysed by dihydrolipoyl dehydrogenase: DLD.

[Further reactions]
  alpha-D-Glucose <=> beta-D-Glucose (R01602, EC 5.1.3.3). Catalysed by aldose 1-epimerase: GALM (123236825).
  beta-D-Glucose => beta-D-Glucose 6-phosphate. ATP + beta-D-Glucose <=> ADP + beta-D-Glucose 6-phosphate (R01600, EC 2.7.1.1, 2.7.1.2). Catalysed by hexokinase: HK1, 123234410, HK3, HK2; glucokinase: GCK.
  beta-D-Glucose <=> beta-D-Glucose 6-phosphate. beta-D-Glucose + ADP <=> beta-D-Glucose 6-phosphate + AMP (R09086, EC 2.7.1.147). Catalysed by ADP-dependent glucokinase: ADPGK.
  alpha-D-Glucose 6-phosphate => alpha-D-Glucose. alpha-D-Glucose 6-phosphate + H2O <=> alpha-D-Glucose + Orthophosphate (R01788, EC 3.1.3.9). Catalysed by glucose-6-phosphatase: G6PC2 (123239267), G6PC1 (123244164), G6PC3 (123244837).
  alpha-D-Glucose 6-phosphate <=> beta-D-Glucose 6-phosphate (R02739, EC 5.3.1.9). Catalysed by glucose-6-phosphate isomerase: GPI.
  alpha-D-Glucose 6-phosphate <=> beta-D-Fructose 6-phosphate (R02740, EC 5.3.1.9). Catalysed by glucose-6-phosphate isomerase: GPI.
  3-Phospho-D-glyceroyl phosphate <=> 2,3-Bisphospho-D-glycerate (R01662, EC 5.4.2.4). Catalysed by bisphosphoglycerate/phosphoglycerate mutase: BPGM.
  2,3-Bisphospho-D-glycerate <=> 3-Phospho-D-glycerate. 2,3-Bisphospho-D-glycerate + Protein histidine <=> 3-Phospho-D-glycerate + Protein N(tau)-phospho-L-histidine (R01516, EC 5.4.2.11). Catalysed by bisphosphoglycerate/phosphoglycerate mutase: BPGM.
  2,3-Bisphospho-D-glycerate => 2-Phospho-D-glycerate. 2,3-Bisphospho-D-glycerate + H2O <=> 2-Phospho-D-glycerate + Orthophosphate (R09532, EC 3.1.3.80). Catalysed by multiple inositol-polyphosphate phosphatase / 2,3-bisphosphoglycerate 3-phosphatase: MINPP1 (123236541), 123247903.
  Acetate => Acetyl-CoA. ATP + Acetate + CoA <=> AMP + Diphosphate + Acetyl-CoA (R00235, EC 6.2.1.1). Catalysed by acetyl-CoA synthetase: ACSS1 (123236923), ACSS2 (123237445).
  Acetaldehyde <=> Acetate. Acetaldehyde + NAD+ + H2O <=> Acetate + NADH + H+ (R00710, EC 1.2.1.3). Catalysed by aldehyde dehydrogenase (NAD+): ALDH1B1 (123231267), ALDH16A1 (123240712), ALDH3A2 (123244491), ALDH2 (123244921); aldehyde dehydrogenase family 9 member A1: ALDH9A1 (123245877); aldehyde dehydrogenase family 7 member A1: ALDH7A1 (123236124).
  Acetaldehyde <=> Acetate. Acetaldehyde + NADP+ + H2O <=> Acetate + NADPH + H+ (R00711, EC 1.2.1.5). Catalysed by aldehyde dehydrogenase (NAD(P)+): 123246819, ALDH3B1 (123251184), 123252816.
  (S)-Lactate <=> Pyruvate. (S)-Lactate + NAD+ <=> Pyruvate + NADH + H+ (R00703, EC 1.1.1.27). Catalysed by L-lactate dehydrogenase: LDHB (123249689), LDHA (123250957), 123251306, 123252056, 123252057.
  Ethanol <=> Acetaldehyde. Ethanol + NADP+ <=> Acetaldehyde + NADPH + H+ (R00746, EC 1.1.1.2). Catalysed by alcohol dehydrogenase (NADP+): AKR1A1 (123247837).
  Ethanol <=> Acetaldehyde. Ethanol + NAD+ <=> Acetaldehyde + NADH + H+ (R00754, EC 1.1.1.1). Catalysed by S-(hydroxymethyl)glutathione dehydrogenase / alcohol dehydrogenase: 123251100; alcohol dehydrogenase 1/7: 123251705, 123251706, 123254524.
  D-Glucose 1-phosphate <=> alpha-D-Glucose 6-phosphate (R00959, EC 5.4.2.2). Catalysed by phosphoglucomutase: PGM1 (123243756); phosphoglucomutase / phosphopentomutase: 123241677, PGM2 (123252021).

[Compounds on the reference map, across all species]
Pyruvate; Acetyl-CoA; D-Glucose; Acetate; Oxaloacetate; Thiamin diphosphate; Phosphoenolpyruvate; Acetaldehyde; D-Fructose 6-phosphate; D-Glucose 1-phosphate; Glycerone phosphate; D-Glyceraldehyde 3-phosphate; (S)-Lactate; 3-Phospho-D-glycerate; beta-D-Glucose; 3-Phospho-D-glyceroyl phosphate; alpha-D-Glucose; D-Fructose 1,6-bisphosphate; Ethanol; 2-Phospho-D-glycerate; alpha-D-Glucose 6-phosphate; 2,3-Bisphospho-D-glycerate; beta-D-Glucose 6-phosphate; Salicin; 2-(alpha-Hydroxyethyl)thiamine diphosphate; Arbutin; Arbutin 6-phosphate; Salicin 6-phosphate; Enzyme N6-(lipoyl)lysine; Enzyme N6-(dihydrolipoyl)lysine; [Dihydrolipoyllysine-residue acetyltransferase] S-acetyldihydrolipoyllysine

[Modules complete in this genome]
  Glycolysis, core module involving three-carbon compounds (M00002)
  Gluconeogenesis, oxaloacetate => fructose-6P (M00003)
  Glycolysis (Embden-Meyerhof pathway), glucose => pyruvate (M00001)
  Pyruvate oxidation, pyruvate => acetyl-CoA (M00307)

[Related pathways]
  Citrate cycle (TCA cycle); Pentose phosphate pathway; Starch and sucrose metabolism; Pyruvate metabolism; Propanoate metabolism
